Organism: Sulfuricystis multivorans J5B, genome GCF_003966565.1 (Betaproteobacteria); 5 of 7 orthologous groups of one pathway present.

- NrdD, Anaerobic ribonucleoside-triphosphate reductase (COG1328; EC 1.1.98.6): EL335_RS14205 (WP_126448414.1, 712 aa)
- Dcd, dCTP deaminase (COG0717; EC 3.5.4.13): EL335_RS01970 (WP_126443998.1, 189 aa)
- Dut, dUTP pyrophosphatase (dUTPase) (COG0756; EC 3.6.1.23): EL335_RS04205 (WP_126444394.1, 155 aa)
- ThyA, Thymidylate synthase (COG0207; EC 2.1.1.45): EL335_RS01925 (WP_126443989.1, 264 aa)
- Tmk, Thymidylate kinase (COG0125; EC 2.7.4.9): EL335_RS06535 (WP_126445249.1, 204 aa)
Not found in this genome: Dut2 (COG4508), ThyX (COG1351)

Pathway or system: Thymidylate biosynthesis.
